Glycolysis / Gluconeogenesis in Pseudorhizobium banfieldiae
Subsystem of KBase model GCF_000967425.1, a genome-scale metabolic model of Pseudorhizobium banfieldiae. It holds 22 reactions and 38 genes.
The model file names no subsystems; reactions are grouped by the subsystem or pathway that their identifiers have in BiGG, VMH, KEGG or MetaCyc, so a group may be only a fragment of its pathway.

1. ATP:oxaloacetate carboxy-lyase (transphosphorylating;phosphoenolpyruvate-forming), EC 4.1.1.49
   ATP + Oxaloacetate => ADP + CO2 + Phosphoenolpyruvate  (cytosol)
   Genes: NT26_RS18425

2. ATP:pyruvate 2-O-phosphotransferase, EC 2.7.1.40
   ATP + Pyruvate <=> ADP + Phosphoenolpyruvate + H+  (cytosol)
   Genes: NT26_RS12970

3. 2-phospho-D-glycerate hydro-lyase (phosphoenolpyruvate-forming), EC 4.2.1.11
   2-Phospho-D-glycerate <=> H2O + Phosphoenolpyruvate  (cytosol)
   Genes: NT26_RS07735

4. (S)-Lactate:NAD+ oxidoreductase, EC 1.1.1.27
   NAD + L-Lactate <=> NADH + Pyruvate + H+  (cytosol)
   Genes: NT26_RS11825

5. pyruvate:thiamin diphosphate acetaldehydetransferase (decarboxylating), EC 1.2.4.1, 2.2.1.6, 4.1.1.1
   Pyruvate + TPP + H+ => CO2 + 2-Hydroxyethyl-ThPP  (cytosol)
   Genes: (NT26_RS10050 and NT26_RS10055) or (NT26_RS07750 and NT26_RS07745)

6. 2-(alpha-Hydroxyethyl)thiamine diphosphate:lipoamide, EC 1.2.4.1
   Lipoamide + 2-Hydroxyethyl-ThPP <=> TPP + S-Acetyldihydrolipoamide  (cytosol)
   Genes: NT26_RS07750 and NT26_RS07745

7. acetyl-CoA:enzyme N6-(dihydrolipoyl)lysine S-acetyltransferase, EC 2.3.1.12
   Acetyl-CoA + Dihydrolipoamide <=> CoA + S-Acetyldihydrolipoamide  (cytosol)
   Genes: NT26_RS07755

8. glycogen synthase (ADPGlc), EC 2.4.1.21
   ADPglucose + glycogen(n-1) <=> ADP + Glycogen  (cytosol)
   Genes: NT26_RS13160 and NT26_RS13910

9. 2-Phospho-D-glycerate 2,3-phosphomutase, EC 5.4.2.1, 5.4.2.11, 5.4.2.12
   2-Phospho-D-glycerate <=> 3-Phosphoglycerate  (cytosol)
   Genes: NT26_RS19425

10. ATP:3-phospho-D-glycerate 1-phosphotransferase, EC 2.7.2.3
   ATP + 3-Phosphoglycerate <=> ADP + 1,3-Bisphospho-D-glycerate  (cytosol)
   Genes: NT26_RS12860

11. D-Glyceraldehyde-3-phosphate:NAD+ oxidoreductase(phosphorylating), EC 1.2.1.12, 1.2.1.59
   NAD + Phosphate + Glyceraldehyde3-phosphate <=> NADH + H+ + 1,3-Bisphospho-D-glycerate  (cytosol)
   Genes: NT26_RS12850

12. 3-Phospho-D-glyceroyl phosphate phosphohydrolase, EC 3.6.1.7
   H2O + 1,3-Bisphospho-D-glycerate => Phosphate + H+ + 3-Phosphoglycerate  (cytosol)
   Genes: NT26_RS04210

13. D-Glyceraldehyde-3-phosphate:NADP+ oxidoreductase(phosphorylating), EC 1.2.1.13, 1.2.1.59
   NADPH + H+ + 1,3-Bisphospho-D-glycerate => NADP + Phosphate + Glyceraldehyde3-phosphate  (cytosol)
   Genes: NT26_RS12850

14. D-glyceraldehyde-3-phosphate aldose-ketose-isomerase, EC 5.3.1.1
   Glyceraldehyde3-phosphate <=> Glycerone-phosphate  (cytosol)
   Genes: NT26_RS08445

15. Ethanol:NAD+ oxidoreductase, EC 1.1.1.1, 1.1.1.71
   NAD + Ethanol <=> NADH + H+ + Acetaldehyde  (cytosol)
   Genes: NT26_RS09485 and NT26_RS10890 and NT26_RS10730 and NT26_RS17325 and NT26_RS01875 and NT26_RS10480 and NT26_RS14415

16. Acetaldehyde:NAD+ oxidoreductase, EC 1.2.1.3, 1.2.1.5
   H2O + NAD + Acetaldehyde => NADH + Acetate + 2 H+  (cytosol)
   Genes: NT26_RS02990 and NT26_RS12285 and NT26_RS07970 and NT26_RS00775 and NT26_RS11730 and NT26_RS02970 and NT26_RS10485

17. Acetate:CoA ligase (AMP-forming), EC 6.2.1.1
   ATP + CoA + Acetate <=> PPi + AMP + Acetyl-CoA + H+  (cytosol)
   Genes: NT26_RS16170 and NT26_RS18165 and NT26_RS18190 and NT26_RS21570

18. alpha-D-Glucose 1-phosphate 1,6-phosphomutase, EC 5.4.2.2, 5.4.2.5
   Glucose-1-phosphate <=> D-glucose-6-phosphate  (cytosol)
   Genes: NT26_RS13165

19. alpha-D-Glucose 6-phosphate ketol-isomerase, EC 5.1.3.15, 5.3.1.9
   D-glucose-6-phosphate <=> beta-D-Glucose 6-phosphate  (cytosol)
   Genes: NT26_RS00315

20. beta-D-Glucose 6-phosphate ketol-isomerase, EC 5.3.1.9
   beta-D-Glucose 6-phosphate <=> D-fructose-6-phosphate  (cytosol)
   Genes: NT26_RS00315

21. ATP:beta-D-glucose 6-phosphotransferase, EC 2.7.1.1, 2.7.1.2
   ATP + beta-D-Glucose <=> ADP + H+ + beta-D-Glucose 6-phosphate  (cytosol)
   Genes: NT26_RS19440

22. D-glucose 1-epimerase, EC 5.1.3.3
   D-Glucose <=> beta-D-Glucose  (cytosol)
   Genes: NT26_RS17075

Genes: NT26_RS18425, NT26_RS07750, NT26_RS07745, NT26_RS12970, NT26_RS12850, NT26_RS02990, NT26_RS12285, NT26_RS07970, NT26_RS00775, NT26_RS11730, NT26_RS02970, NT26_RS10485, NT26_RS00315, NT26_RS11825, NT26_RS08445, NT26_RS13160, NT26_RS13910, NT26_RS07755, NT26_RS19440, NT26_RS12860, NT26_RS19425, NT26_RS04210, NT26_RS09485, NT26_RS10890, NT26_RS10730, NT26_RS17325, NT26_RS01875, NT26_RS10480, NT26_RS14415, NT26_RS10050, NT26_RS10055, NT26_RS07735, NT26_RS16170, NT26_RS18165, NT26_RS18190, NT26_RS21570, NT26_RS13165, NT26_RS17075